Tricarboxylic acid cycle in Bursaphelenchus okinawaensis

Class: Carbohydrate metabolism. Proteins placed by automatic annotation (unreviewed entries).

Sub-pathway: isocitrate from oxaloacetate
Step 1 of 2: citrate synthase (unknown stereospecificity) (EC 2.3.3.16); citrate (Si)-synthase (EC 2.3.3.1). Genes: BOKJ2_LOCUS5016 (A0A811KBY4)
  oxaloacetate + acetyl-CoA + H2O = citrate + CoA + H(+) [RHEA:16845]
Step 2 of 2: aconitate hydratase (EC 4.2.1.3). Genes: BOKJ2_LOCUS11315 (A0A811L9M4)
  citrate = D-threo-isocitrate [RHEA:10336]

Sub-pathway: succinate from succinyl-CoA (ligase route)
Step 1 of 1: succinate--CoA ligase (ADP-forming) (EC 6.2.1.5). Genes: BOKJ2_LOCUS7943 (A0A811KUP8)
  succinate + ATP + CoA = succinyl-CoA + ADP + phosphate [RHEA:17661]
Step 1 of 1: succinate--CoA ligase (ADP-forming) (EC 6.2.1.5); succinate--CoA ligase (GDP-forming) (EC 6.2.1.4). Genes: BOKJ2_LOCUS3154 (A0A811K362), BOKJ2_LOCUS3239 (A0A811K548), BOKJ2_LOCUS10382 (A0A811L5S7), BOKJ2_LOCUS13672 (A0A811LR57)
  succinate + ATP + CoA = succinyl-CoA + ADP + phosphate [RHEA:17661]
  GTP + succinate + CoA = succinyl-CoA + GDP + phosphate [RHEA:22120]

Sub-pathway: fumarate from succinate (eukaryal route)
Step 1 of 1: succinate dehydrogenase (EC 1.3.5.1). Genes: BOKJ2_LOCUS3553 (A0A811K584), BOKJ2_LOCUS12422 (A0A811LHF1)
  a quinone + succinate = fumarate + a quinol [RHEA:40523]

Not placed at a step:
Other members. Genes: BOKJ2_LOCUS6239 (A0A811KHI0)
